Organism: Vibrio ichthyoenteri ATCC 700023. Proteins placed by automatic annotation (unreviewed entries).

Sub-pathway: menaquinol from 1,4-dihydroxy-2-naphthoate
Step 1 of 2: 1,4-dihydroxy-2-naphthoate polyprenyltransferase (EC 2.5.1.74). Genes: menA (VII00023_15768, F9S8E5)
  an all-trans-polyprenyl diphosphate + 1,4-dihydroxy-2-naphthoate + H(+) = a 2-demethylmenaquinol + CO2 + diphosphate [RHEA:26478]
Step 2 of 2: demethylmenaquinone methyltransferase (EC 2.1.1.163); 2-methoxy-6-polyprenyl-1,4-benzoquinol methylase (EC 2.1.1.201). Genes: ubiE (VII00023_18669, F9S428)
  a 2-demethylmenaquinol + S-adenosyl-L-methionine = a menaquinol + S-adenosyl-L-homocysteine + H(+) [RHEA:42640]
  a 2-methoxy-6-(all-trans-polyprenyl)benzene-1,4-diol + S-adenosyl-L-methionine = a 5-methoxy-2-methyl-3-(all-trans-polyprenyl)benzene-1,4-diol + S-adenosyl-L-homocysteine + H(+) [RHEA:28286]

Not placed at a step:
Member: o-succinylbenzoate synthase (EC 4.2.1.113). Genes: menC (VII00023_18849, F9RZ87)
  (1R,6R)-6-hydroxy-2-succinyl-cyclohexa-2,4-diene-1-carboxylate = 2-succinylbenzoate + H2O [RHEA:10196]
Member: isochorismate synthase (EC 5.4.4.2). Genes: menF (VII00023_05102, F9S2M2)
  chorismate = isochorismate [RHEA:18985]
Member: 2-succinyl-6-hydroxy-2,4-cyclohexadiene-1-carboxylate synthase (EC 4.2.99.20). Genes: menH (VII00023_18859, F9RZ89)
  5-enolpyruvoyl-6-hydroxy-2-succinyl-cyclohex-3-ene-1-carboxylate = (1R,6R)-6-hydroxy-2-succinyl-cyclohexa-2,4-diene-1-carboxylate + pyruvate [RHEA:25597]
Member: 1,4-dihydroxy-2-naphthoyl-CoA synthase (EC 4.1.3.36). Genes: menB (VII00023_18854, F9RZ88)
  2-succinylbenzoyl-CoA + H(+) = 1,4-dihydroxy-2-naphthoyl-CoA + H2O [RHEA:26562]

Pathway: menaquinone biosynthesis (quinol/quinone metabolism) in Vibrio ichthyoenteri ATCC 700023.
